A KEGG organism pathway
Organism: Candidatus Ruthia endofausta (Prokaryotes > Bacteria > other Gammaproteobacteria > Ruthturnera)
Projected from a reference pathway through KEGG orthologs, so not all of it need apply to this organism.

Reactions:
L-Asparagine => L-Aspartate. L-Asparagine + H2O <=> L-Aspartate + Ammonia (R00485, EC 3.5.1.1). Catalysed by L-asparaginase: HUE58_00555.
Glycine <=> L-Serine. 5,10-Methylenetetrahydrofolate + Glycine + H2O <=> Tetrahydrofolate + L-Serine (R00945, EC 2.1.2.1). Catalysed by glycine hydroxymethyltransferase: HUE58_03080.

This pathway is Cyanoamino acid metabolism - Candidatus Ruthia endofausta.
KEGG pathway reo00460
Class: Metabolism > Metabolism of other amino acids
